A KEGG organism pathway
Organism: Streptomyces cyaneochromogenes (Prokaryotes > Bacteria > Actinomycetota > Streptomyces)
Projected from a reference pathway through KEGG orthologs, so not all of it need apply to this organism.

[Reaction sequence 1]
(1) D-Fructose 6-phosphate => D-Glucosamine 6-phosphate. L-Glutamine + D-Fructose 6-phosphate <=> L-Glutamate + D-Glucosamine 6-phosphate (R00768, EC 2.6.1.16). Catalysed by glutamine---fructose-6-phosphate transaminase (isomerizing): glmS (EJ357_16840), glmS (EJ357_27930), EJ357_30915.
(2) D-Glucosamine 6-phosphate <=> alpha-D-Glucosamine 1-phosphate. alpha-D-Glucosamine 1-phosphate <=> D-Glucosamine 6-phosphate (R02060, EC 5.4.2.10). Catalysed by phosphoglucosamine mutase: EJ357_27890.
(3) alpha-D-Glucosamine 1-phosphate => N-Acetyl-alpha-D-glucosamine 1-phosphate. Acetyl-CoA + alpha-D-Glucosamine 1-phosphate <=> CoA + N-Acetyl-alpha-D-glucosamine 1-phosphate (R05332, EC 2.3.1.157). Catalysed by bifunctional UDP-N-acetylglucosamine pyrophosphorylase / glucosamine-1-phosphate N-acetyltransferase: glmU (EJ357_18850).
(4) N-Acetyl-alpha-D-glucosamine 1-phosphate => UDP-N-acetyl-alpha-D-glucosamine. UTP + N-Acetyl-alpha-D-glucosamine 1-phosphate <=> Diphosphate + UDP-N-acetyl-alpha-D-glucosamine (R00416, EC 2.7.7.23). Catalysed by bifunctional UDP-N-acetylglucosamine pyrophosphorylase / glucosamine-1-phosphate N-acetyltransferase: glmU.
(5) UDP-N-acetyl-alpha-D-glucosamine => UDP-N-acetyl-3-(1-carboxyvinyl)-D-glucosamine. Phosphoenolpyruvate + UDP-N-acetyl-alpha-D-glucosamine <=> UDP-N-acetyl-3-(1-carboxyvinyl)-D-glucosamine + Orthophosphate (R00660, EC 2.5.1.7). Catalysed by UDP-N-acetylglucosamine 1-carboxyvinyltransferase: murA (EJ357_17705), EJ357_35490.
(6) UDP-N-acetyl-3-(1-carboxyvinyl)-D-glucosamine => UDP-N-acetylmuramate. UDP-N-acetylmuramate + NAD+ <=> UDP-N-acetyl-3-(1-carboxyvinyl)-D-glucosamine + NADH + H+ (R03191, EC 1.3.1.98). Catalysed by UDP-N-acetylmuramate dehydrogenase: EJ357_27505. Alternatively: UDP-N-acetylmuramate + NADP+ <=> UDP-N-acetyl-3-(1-carboxyvinyl)-D-glucosamine + NADPH + H+ (R03192, EC 1.3.1.98). Catalysed by UDP-N-acetylmuramate dehydrogenase: EJ357_27505.

[Reaction sequence 2]
(1) alpha-D-Glucose => alpha-D-Glucose 6-phosphate. ATP + alpha-D-Glucose <=> ADP + alpha-D-Glucose 6-phosphate (R01786, EC 2.7.1.2). Catalysed by glucokinase: EJ357_05195, EJ357_12475, EJ357_20715, EJ357_37940. Alternatively: Polyphosphate + alpha-D-Glucose <=> Polyphosphate + alpha-D-Glucose 6-phosphate (R02189, EC 2.7.1.63). Catalysed by polyphosphate glucokinase: EJ357_29780.
(2) alpha-D-Glucose 6-phosphate <=> D-Glucose 1-phosphate. D-Glucose 1-phosphate <=> alpha-D-Glucose 6-phosphate (R00959, EC 5.4.2.2). Catalysed by phosphoglucomutase: EJ357_01985.
(3) D-Glucose 1-phosphate <=> UDP-glucose. UTP + D-Glucose 1-phosphate <=> Diphosphate + UDP-glucose (R00289, EC 2.7.7.9). Catalysed by UTP--glucose-1-phosphate uridylyltransferase: EJ357_04340, galU (EJ357_07225), galU (EJ357_19240).

[Reaction sequence 3]
(1) D-Fructose 6-phosphate <=> D-Mannose 6-phosphate. D-Mannose 6-phosphate <=> D-Fructose 6-phosphate (R00772, EC 5.3.1.8). Catalysed by mannose-6-phosphate isomerase: manA (EJ357_18215).
(2) D-Mannose 6-phosphate <=> D-Mannose 1-phosphate (R01818, EC 5.4.2.8). Catalysed by phosphomannomutase: EJ357_18230, EJ357_29120; mannose-1-phosphate guanylyltransferase / phosphomannomutase: EJ357_07635.
(3) D-Mannose 1-phosphate <=> GDP-mannose. GTP + D-Mannose 1-phosphate <=> Diphosphate + GDP-mannose (R00885, EC 2.7.7.13). Catalysed by mannose-1-phosphate guanylyltransferase: EJ357_18290; mannose-1-phosphate guanylyltransferase / phosphomannomutase: EJ357_07635.

[Reaction sequence 4]
(1) alpha-D-Galactose => alpha-D-Galactose 1-phosphate. ATP + alpha-D-Galactose <=> ADP + alpha-D-Galactose 1-phosphate (R01092, EC 2.7.1.6). Catalysed by galactokinase: galK (EJ357_18935).
(2) alpha-D-Galactose 1-phosphate <=> UDP-alpha-D-galactose. UDP-glucose + alpha-D-Galactose 1-phosphate <=> D-Glucose 1-phosphate + UDP-alpha-D-galactose (R00955, EC 2.7.7.12). Catalysed by UDPglucose--hexose-1-phosphate uridylyltransferase: galT (EJ357_18945).

[Further reactions]
  UDP-glucose => UDP-glucuronate. UDP-glucose + H2O + 2 NAD+ <=> UDP-glucuronate + 2 NADH + 2 H+ (R00286, EC 1.1.1.22). Catalysed by UDPglucose 6-dehydrogenase: EJ357_18360, EJ357_27860.
  UDP-glucose <=> UDP-alpha-D-galactose (R00291, EC 5.1.3.2). Catalysed by UDP-glucose 4-epimerase: galE (EJ357_17995), galE (EJ357_18940), galE (EJ357_19840), EJ357_26450, galE (EJ357_40505), galE (EJ357_41095).
  D-Glucosamine 6-phosphate => D-Fructose 6-phosphate. D-Glucosamine 6-phosphate + H2O <=> D-Fructose 6-phosphate + Ammonia (R00765, EC 3.5.99.6). Catalysed by glucosamine-6-phosphate deaminase: nagB (EJ357_30910).
  UDP-N-acetyl-alpha-D-glucosamine <=> UDP-N-acetyl-D-mannosamine (R00420, EC 5.1.3.14). Catalysed by UDP-N-acetylglucosamine 2-epimerase (non-hydrolysing): EJ357_39720.
  Chitin => N-Acetyl-D-glucosamine. Chitin + H2O <=> N-Acetyl-D-glucosamine + Chitin (R01206, EC 3.2.1.14). Catalysed by chitinase: EJ357_07920, EJ357_31625.
  N-Acetyl-D-glucosamine 6-phosphate => D-Glucosamine 6-phosphate. N-Acetyl-D-glucosamine 6-phosphate + H2O <=> D-Glucosamine 6-phosphate + Acetate (R02059, EC 3.5.1.25). Catalysed by N-acetylglucosamine-6-phosphate deacetylase: nagA (EJ357_02035), nagA (EJ357_20720).
  N-Acetyl-D-glucosamine => N-Acetyl-D-glucosamine 6-phosphate. Protein N(pi)-phospho-L-histidine + N-Acetyl-D-glucosamine <=> Protein histidine + N-Acetyl-D-glucosamine 6-phosphate (R05199, EC 2.7.1.193). Catalysed by sugar PTS system EIIA component: EJ357_07665; N-acetylglucosamine PTS system EIICBA or EIICB component: EJ357_17400, EJ357_17405.
  Chitosan => D-Glucosaminide. Chitosan + H2O <=> D-Glucosaminide + Chitosan (R02833, EC 3.2.1.132). Catalysed by chitosanase: EJ357_02270, EJ357_11915.
  Chitin => Chitobiose. Chitin + H2O <=> Chitobiose + Chitin (R02334, EC 3.2.1.14). Catalysed by chitinase: EJ357_07920, EJ357_31625.
  Chitobiose => N-Acetyl-D-glucosamine. Chitobiose + H2O <=> 2 N-Acetyl-D-glucosamine (R00022, EC 3.2.1.52). Catalysed by beta-N-acetylhexosaminidase: EJ357_16645, EJ357_30895, EJ357_35885; hexosaminidase: EJ357_03865, EJ357_04855, EJ357_16820, EJ357_17675, EJ357_28775.
  N-Acetylmuramic acid 6-phosphate <=> N-Acetyl-D-glucosamine 6-phosphate. (R)-Lactate + N-Acetyl-D-glucosamine 6-phosphate <=> N-Acetylmuramic acid 6-phosphate + H2O (R08555, EC 4.2.1.126). Catalysed by N-acetylmuramic acid 6-phosphate etherase: murQ (EJ357_20605).
  N-Acetylmuramate => N-Acetylmuramic acid 6-phosphate. N-Acetylmuramate + Protein N(pi)-phospho-L-histidine <=> N-Acetylmuramic acid 6-phosphate + Protein histidine (R08559, EC 2.7.1.192). Catalysed by sugar PTS system EIIA component: EJ357_07665.
  alpha-D-Glucose 6-phosphate <=> beta-D-Fructose 6-phosphate (R02740, EC 5.3.1.9). Catalysed by glucose-6-phosphate isomerase: EJ357_11245, EJ357_39785.
  alpha-D-Glucose 6-phosphate <=> D-Fructose 6-phosphate (R13199, EC 5.3.1.9). Catalysed by glucose-6-phosphate isomerase: EJ357_11245, EJ357_39785.
  D-Glucose 1-phosphate <=> ADP-glucose. ATP + D-Glucose 1-phosphate <=> Diphosphate + ADP-glucose (R00948, EC 2.7.7.27). Catalysed by glucose-1-phosphate adenylyltransferase: glgC (EJ357_04930).
  D-Glucose 1-phosphate <=> CDP-glucose. CTP + D-Glucose 1-phosphate <=> Diphosphate + CDP-glucose (R00956, EC 2.7.7.33). Catalysed by glucose-1-phosphate cytidylyltransferase: EJ357_37095.
  D-Glucose 1-phosphate => dTDP-glucose. dTTP + D-Glucose 1-phosphate <=> Diphosphate + dTDP-glucose (R02328, EC 2.7.7.24). Catalysed by glucose-1-phosphate thymidylyltransferase: EJ357_03015.
  1,4-beta-D-Xylan => D-Xylose. D-Xylose + 1,4-beta-D-Xylan <=> 1,4-beta-D-Xylan + H2O (R01433, EC 3.2.1.37). Catalysed by xylan 1,4-beta-xylosidase: EJ357_45625.
  Arabinan => L-Arabinose. Arabinan + H2O <=> Arabinan + L-Arabinose (R01762, EC 3.2.1.55). Catalysed by alpha-L-arabinofuranosidase: EJ357_06095, EJ357_14315.
  GDP-mannose => GDP-D-mannuronate. GDP-mannose + H2O + 2 NAD+ <=> GDP-D-mannuronate + 2 NADH + 2 H+ (R00880, EC 1.1.1.132). Catalysed by GDP-mannose 6-dehydrogenase: EJ357_37150.
  GDP-mannose <=> GDP-L-galactose (R00889, EC 5.1.3.18). Catalysed by GDP-D-mannose 3', 5'-epimerase: EJ357_27645.
  GDP-mannose <=> GDP-L-gulose (R07672, EC 5.1.3.18). Catalysed by GDP-D-mannose 3', 5'-epimerase: EJ357_27645.
  D-Fructose => D-Fructose 6-phosphate. ATP + D-Fructose <=> ADP + D-Fructose 6-phosphate (R00760, EC 2.7.1.4). Catalysed by fructokinase: EJ357_11315, EJ357_37355.
  D-Glucose => alpha-D-Glucose 6-phosphate. Protein N(pi)-phospho-L-histidine + D-Glucose <=> Protein histidine + alpha-D-Glucose 6-phosphate (R02738, EC 2.7.1.199). Catalysed by sugar PTS system EIIA component: EJ357_07665.

This pathway is Amino sugar and nucleotide sugar metabolism - Streptomyces cyaneochromogenes.
KEGG pathway scya00520
Class: Metabolism > Glycan biosynthesis and metabolism

[Modules complete in this genome]
  UDP-Glc biosynthesis, Glc => UDP-Glc (M00549)
  UDP-Gal biosynthesis, Gal => UDP-Gal (M00554)
  UDP-GlcNAc biosynthesis, prokaryotes, Fru-6P => UDP-GlcNAc (M00909)
  UDP-MurNAc biosynthesis, Fru-6P => UDP-MurNAc (M00995)
  GDP-Man biosynthesis, Fru-6P => GDP-Man (M01000)
